Nitrogen metabolism in Demequina aestuarii NBRC 106260
Subsystem of EMBL GEMs Demequina aestuarii NBRC 106260, a genome-scale metabolic model of Demequina aestuarii NBRC 106260. It holds 5 reactions and 7 genes.
The model file names no subsystems; reactions are grouped by the subsystem or pathway that their identifiers have in BiGG, VMH, KEGG or MetaCyc, so a group may be only a fragment of its pathway.

1. Allantoinase (ALLTN), EC 3.5.2.5
   Allantoin + H2O => Allantoate + H+  (cytosol)
   Genes: WP_062132393.1 or WP_084631912.1

2. GLYCL 2 (GLYCL_2), EC 2.1.2.10
   CO2 + 5,10-Methylenetetrahydrofolate + NADH + Ammonium => Glycine + NAD+ + 5,6,7,8-Tetrahydrofolate  (cytosol)
   Genes: WP_062130776.1

3. Nitrite reductase (NADH) (NTRIRx)
   4 H+ + 3 NADH + Nitrite => H2O + 3 NAD+ + Ammonium hydroxide  (cytosol)
   Genes: WP_062132978.1 and WP_062136646.1 and WP_084631274.1

4. Nitrite reductase (NADPH) (NTRIRy), EC 1.7.1.4
   4 H+ + 3 NADPH + Nitrite => H2O + 3 NADP+ + Ammonium hydroxide  (cytosol)
   Genes: WP_062132978.1 and WP_062136646.1 and WP_084631274.1

5. Ureidoglycolate hydrolase (UGLYCH), EC 3.5.3.19
   2 H+ + H2O + (-)-Ureidoglycolate => CO2 + Glyoxylate + 2 Ammonium  (cytosol)
   Genes: WP_062132280.1

Genes: WP_062132393.1, WP_084631912.1, WP_062130776.1, WP_062132978.1, WP_062136646.1, WP_084631274.1, WP_062132280.1